Nutrient uptake > nitrogen assimilation > ammonium assimilation > glutamine synthetase activities
Miscanthus sinensis, MapMan bin assignment (PLAZA 5.0)

Identifier: 25.1.4.1
Parent bin: Nutrient uptake > nitrogen assimilation > ammonium assimilation
Child terms with annotated genes: Nutrient uptake > nitrogen assimilation > ammonium assimilation > glutamine synthetase activities > cytosolic glutamine synthetase (GLN1) (6); Nutrient uptake > nitrogen assimilation > ammonium assimilation > glutamine synthetase activities > plastidial glutamine synthetase (GLN2) (1)

Nutrient uptake > nitrogen assimilation > ammonium assimilation > glutamine synthetase activities > cytosolic glutamine synthetase (GLN1) (6):
Misin01G108900, Misin01G431200, Misin02G094200, Misin02G436400, Misin07G491000, Misin08G281500

Nutrient uptake > nitrogen assimilation > ammonium assimilation > glutamine synthetase activities > plastidial glutamine synthetase (GLN2) (1):
- Misin11G239600
